A KEGG organism pathway
Organism: Nitrosococcus oceani (Prokaryotes > Bacteria > other Gammaproteobacteria > Nitrosococcus)
Genes are placed on KEGG's reference pathway by orthology. The organism may not use every step.

## Reactions
  4-Cresol => 4-Hydroxybenzaldehyde. 4-Cresol + 4 Oxidized azurin + H2O <=> 4-Hydroxybenzaldehyde + 4 Reduced azurin + 4 H+ (R02675, EC 1.17.9.1). Catalysed by 4-cresol dehydrogenase (hydroxylating) flavoprotein subunit: Noc_2406.
  2,4-Dimethylphenol => 4-Hydroxy-3-methylbenzaldehyde. 2,4-Dimethylphenol + 4 Oxidized azurin + H2O <=> 4-Hydroxy-3-methylbenzaldehyde + 4 Reduced azurin + 4 H+ (R11194, EC 1.17.9.1). Catalysed by 4-cresol dehydrogenase (hydroxylating) flavoprotein subunit: Noc_2406.

## Compounds on the reference map, across all species
Succinyl-CoA; 4-Hydroxybenzoate; Benzoate; 3,4-Dihydroxybenzoate; Benzaldehyde; Benzoyl-CoA; Benzyl alcohol; 3-Hydroxybenzoate; 4-Hydroxybenzaldehyde; Toluene; 3-Cresol; 4-Cresol; o-Cresol; 4-Sulfobenzoate; 2,3-Dihydroxytoluene; 3-Hydroxybenzaldehyde; 3-Hydroxybenzyl alcohol; 3-Methyl-cis,cis-hexadienedioate; 3-Methylmuconolactone; 4-Methylmuconolactone; Toluene-cis-dihydrodiol; Toluene-4-sulfonate; 4-Sulfobenzyl alcohol; 4-Sulfobenzaldehyde; 4-Methylcatechol; Benzylsuccinate; Benzylsuccinyl-CoA; E-Phenylitaconyl-CoA; (2S)-[(R)-Hydroxy(phenyl)methyl]succinyl-CoA; (S)-2-Benzoylsuccinyl-CoA; 2,4-Dimethylphenol; 2,4-Dichlorotoluene; 4,6-Dichloro-3-methyl-cis-1,2-dihydroxycyclohexa-3,5-diene; 4,6-Dichloro-3-methylcatechol; 3,5-Dichloro-2-methylmuconate; 2-Chloro-5-methyl-cis-dienelactone; 2-Chloro-5-methylmaleylacetate; 5-Methylmaleylacetate; 2-Methyl-3-oxoadipate; 3,5-Dichloro-2-methylmuconolactone; 3-Chloro-2-methyldienelactone; 3-Chloro-2-methylmaleylacetate; 4-Methyl-3-oxoadipate-enol-lactone; 4-Methyl-3-oxoadipate; 4-Hydroxy-3-methylbenzaldehyde; 4-Hydroxy-3-methylbenzoate; 4-Hydroxyisophthalate

The pathway described above: Toluene degradation - Nitrosococcus oceani
KEGG pathway noc00623
Class: Metabolism > Xenobiotics biodegradation and metabolism

## Related pathways
  Benzoate degradation
